D-ribose degradation in Paenibacillus nuruki

Class: Carbohydrate metabolism. Proteins placed by automatic annotation (unreviewed entries).

Sub-pathway: D-ribose 5-phosphate from beta-D-ribopyranose
Step 1 of 2: D-ribose pyranase (EC 5.4.99.62). Genes: rbsD (PTI45_02708, A0A1E3L266)
  beta-D-ribopyranose = beta-D-ribofuranose [RHEA:25432]
Step 2 of 2: ribokinase (EC 2.7.1.15). Genes: rbsK (PTI45_02709, A0A1E3L4J8)
  D-ribose + ATP = D-ribose 5-phosphate + ADP + H(+) [RHEA:13697]
